Aliivibrio_finisterrensis_MAG_02_testmultiplegenomes (TheMEMOLab/SalmonMicrobialGenomeAtlas_SMGA): Carbon fixation in photosynthetic organisms
Organism: Aliivibrio finisterrensis
3 reactions and 5 genes.
The model file names no subsystems; reactions are grouped by the subsystem or pathway that their identifiers have in BiGG, VMH, KEGG or MetaCyc, so a group may be only a fragment of its pathway.

1. D Fructose 6 phosphate D glyceraldehyde 3 phosphate glycolaldehyde transferase, EC 2.2.1.1
   D-Fructose 6-phosphate + Glyceraldehyde 3-phosphate <-> D-Erythrose 4-phosphate + D-Xylulose 5-phosphate  (cytosol)
   Genes: Aliivibrio_finisterrensis_MAG_02__testmultiplegenomes.RAST.CDS.4061 or Aliivibrio_finisterrensis_MAG_02__testmultiplegenomes.RAST.CDS.908 or Aliivibrio_finisterrensis_MAG_02__testmultiplegenomes.RAST.CDS.3557

2. Sedoheptulose 1 7 bisphosphate D glyceraldehyde 3 phosphate lyase, EC 4.1.2.-, 4.1.2.13
   Sedoheptulose 1,7-bisphosphate <-> Dihydroxyacetone phosphate + D-Erythrose 4-phosphate  (cytosol)
   Genes: Aliivibrio_finisterrensis_MAG_02__testmultiplegenomes.RAST.CDS.4064

3. ATP D ribulose 5 phosphate 1 phosphotransferase, EC 2.7.1.19
   ATP + D-Ribulose 5-phosphate -> H+ + ADP + D-Ribulose 1,5-bisphosphate  (cytosol)
   Genes: Aliivibrio_finisterrensis_MAG_02__testmultiplegenomes.RAST.CDS.3400